AGORA2 Prevotella buccae D17: Others
Organism: Prevotella buccae D17
3 reactions and 5 genes.
Reactions are grouped by the subsystem they have in other AGORA2 strains.

1. NADPH protein-disulfide oxidoreductase (PRODTHLOX)
   NADP+ + Protein dithiol <=> H+ + NADPH + Protein disulfide  (cytoplasm)
   Genes: HMPREF0649_RS02915

2. triphosphoribosyl-dephospho-CoA synthase (TPRDPCOAS)
   ATP + Dephospho-CoA + H+ <=> Adenine + 2-(5-triphosphoribosyl)-3-dephospho-CoA  (cytoplasm)
   Genes: HMPREF0649_RS11765 or WP_004343267.1

3. Peptide-methionine thioredoxin-disulfide S-oxidoreductase (TRDOXOX)
   H2O + Peptide-L-methionine + Oxidized thioredoxin <=> Peptide-L-methionine (R)-S-oxide + Reduced thioredoxin  (cytoplasm)
   Genes: WP_004341291.1 or HMPREF0649_RS04105

Genes: HMPREF0649_RS02915, HMPREF0649_RS11765, WP_004343267.1, WP_004341291.1, HMPREF0649_RS04105